MC3R
Organism: Callithrix jacchus

Ligands in cell-cell communication lists:
AGRP: listed by ConnectomeDB2025; inferred from the human pair; PMID 11747427, 9311920, 9819197, 9893984
ASIP (Agouti-signaling protein): listed by ConnectomeDB2025; inferred from the human pair; PMID 9058374
POMC: listed by ConnectomeDB2025; inferred from the human pair; PMID 10358030, 10493100, 7774675